Pathway: Thiamine metabolism - Shewanella mesophila
KEGG pathway smes00730
Organism: Shewanella mesophila (Prokaryotes > Bacteria > other Gammaproteobacteria > Shewanella)
The steps and any description are KEGG's general ones. This genome's genes are matched to them by orthology.
Only part of this genome's gene assignments is listed here.
Class: Metabolism > Metabolism of cofactors and vitamins

Thiamine biosynthesis, prokaryotes, AIR (+ DXP/tyrosine) => TMP/TPP (module M00127, complete in this genome):
1) Sulfur-carrier protein => Adenylyl-[sulfur-carrier protein]. Sulfur-carrier protein + ATP <=> Adenylyl-[sulfur-carrier protein] + Diphosphate (R07459, EC 2.7.7.73). Catalysed by sulfur carrier protein ThiS adenylyltransferase: K0I73_08700.
2) Adenylyl-[sulfur-carrier protein] => Thiocarboxy-[sulfur-carrier protein]. [Enzyme]-S-sulfanylcysteine + Adenylyl-[sulfur-carrier protein] + Reduced acceptor <=> AMP + Thiocarboxy-[sulfur-carrier protein] + [Enzyme]-cysteine + Acceptor (R07461, EC 2.8.1.4). Catalysed by tRNA uracil 4-sulfurtransferase: thiI (K0I73_05565).
3) New starting compound: L-Tyrosine => Iminoglycine. L-Tyrosine + S-Adenosyl-L-methionine + Reduced acceptor <=> Iminoglycine + 4-Cresol + 5'-Deoxyadenosine + L-Methionine + Acceptor (R10246, EC 4.1.99.19). Catalysed by 2-iminoacetate synthase: thiH (K0I73_08715).
4) 1-Deoxy-D-xylulose 5-phosphate + Iminoglycine + Thiocarboxy-[sulfur-carrier protein] => 2-[(2R,5Z)-2-Carboxy-4-methylthiazol-5(2H)-ylidene]ethyl phosphate. 1-Deoxy-D-xylulose 5-phosphate + Iminoglycine + Thiocarboxy-[sulfur-carrier protein] <=> 2-[(2R,5Z)-2-Carboxy-4-methylthiazol-5(2H)-ylidene]ethyl phosphate + Sulfur-carrier protein + 2 H2O (R10247, EC 2.8.1.10). Catalysed by thiazole synthase: K0I73_08710.
5) 2-[(2R,5Z)-2-Carboxy-4-methylthiazol-5(2H)-ylidene]ethyl phosphate => 2-(2-Carboxy-4-methylthiazol-5-yl)ethyl phosphate. Reaction R09977.
6) New starting compound: Aminoimidazole ribotide => 4-Amino-2-methyl-5-(phosphooxymethyl)pyrimidine. Aminoimidazole ribotide + S-Adenosyl-L-methionine <=> 4-Amino-2-methyl-5-(phosphooxymethyl)pyrimidine + 5'-Deoxyadenosine + L-Methionine + Formate + CO (R03472, EC 4.1.99.17). Catalysed by phosphomethylpyrimidine synthase: thiC (K0I73_08690).
7) 4-Amino-2-methyl-5-(phosphooxymethyl)pyrimidine => 4-Amino-5-hydroxymethyl-2-methylpyrimidine diphosphate. ATP + 4-Amino-2-methyl-5-(phosphooxymethyl)pyrimidine <=> ADP + 4-Amino-5-hydroxymethyl-2-methylpyrimidine diphosphate (R04509, EC 2.7.4.7). Catalysed by hydroxymethylpyrimidine kinase / phosphomethylpyrimidine kinase / thiamine-phosphate diphosphorylase: K0I73_08695.
8) 4-Amino-5-hydroxymethyl-2-methylpyrimidine diphosphate + 2-(2-Carboxy-4-methylthiazol-5-yl)ethyl phosphate => Thiamin monophosphate. 4-Amino-5-hydroxymethyl-2-methylpyrimidine diphosphate + 2-(2-Carboxy-4-methylthiazol-5-yl)ethyl phosphate <=> Thiamin monophosphate + Diphosphate + CO2 (R10712, EC 2.5.1.3). Catalysed by hydroxymethylpyrimidine kinase / phosphomethylpyrimidine kinase / thiamine-phosphate diphosphorylase: K0I73_08695.
9) Thiamin monophosphate => Thiamin diphosphate. ATP + Thiamin monophosphate <=> ADP + Thiamin diphosphate (R00617, EC 2.7.4.16). Catalysed by thiamine-monophosphate kinase: thiL (K0I73_13290).

Thiamine salvage pathway, HMP/HET => TMP (module M00899, partly present):
1) 5-(2-Hydroxyethyl)-4-methylthiazole => 4-Methyl-5-(2-phosphooxyethyl)thiazole. Reaction R04448.
2) New starting compound: 4-Amino-5-hydroxymethyl-2-methylpyrimidine => 4-Amino-2-methyl-5-(phosphooxymethyl)pyrimidine. ATP + 4-Amino-5-hydroxymethyl-2-methylpyrimidine <=> ADP + 4-Amino-2-methyl-5-(phosphooxymethyl)pyrimidine (R03471, EC 2.7.1.49). Catalysed by hydroxymethylpyrimidine kinase / phosphomethylpyrimidine kinase / thiamine-phosphate diphosphorylase: K0I73_08695.
3) 4-Amino-2-methyl-5-(phosphooxymethyl)pyrimidine => 4-Amino-5-hydroxymethyl-2-methylpyrimidine diphosphate. Reaction R04509 (K0I73_08695), as in step 7 of module M00127.
4) 4-Amino-5-hydroxymethyl-2-methylpyrimidine diphosphate + 4-Methyl-5-(2-phosphooxyethyl)thiazole => Thiamin monophosphate. 4-Amino-5-hydroxymethyl-2-methylpyrimidine diphosphate + 4-Methyl-5-(2-phosphooxyethyl)thiazole <=> Diphosphate + Thiamin monophosphate (R03223, EC 2.5.1.3). Catalysed by hydroxymethylpyrimidine kinase / phosphomethylpyrimidine kinase / thiamine-phosphate diphosphorylase: K0I73_08695.

Further reactions:
Thiamin monophosphate => Thiamine. Thiamin monophosphate + H2O <=> Thiamine + Orthophosphate (R02135, EC 3.1.3.1, 3.1.3.100). Catalysed by alkaline phosphatase: K0I73_13415, K0I73_13420, K0I73_16330; ribosome biogenesis GTPase / thiamine phosphate phosphatase: rsgA (K0I73_03065), rsgA (K0I73_04150).
Thiamin diphosphate => Thiamin monophosphate. Thiamin diphosphate + H2O <=> Thiamin monophosphate + Orthophosphate (R00615, EC 3.6.1.-). Catalysed by ribosome biogenesis GTPase / thiamine phosphate phosphatase: rsgA.
Thiamin diphosphate => Thiamin triphosphate. Thiamin diphosphate + ADP <=> Thiamin triphosphate + AMP (R11319, EC 2.7.4.3). Catalysed by adenylate kinase: adk (K0I73_10635).
D-Glyceraldehyde 3-phosphate + Pyruvate => 1-Deoxy-D-xylulose 5-phosphate. Pyruvate + D-Glyceraldehyde 3-phosphate <=> 1-Deoxy-D-xylulose 5-phosphate + CO2 (R05636, EC 2.2.1.7). Catalysed by 1-deoxy-D-xylulose-5-phosphate synthase: dxs (K0I73_05540).
[Enzyme]-cysteine + L-Cysteine => [Enzyme]-S-sulfanylcysteine. [Enzyme]-cysteine + L-Cysteine <=> [Enzyme]-S-sulfanylcysteine + L-Alanine (R07460, EC 2.8.1.7). Catalysed by cysteine desulfurase: K0I73_02585, K0I73_10935.

Modules complete in this genome:
Thiamine biosynthesis, prokaryotes, AIR (+ DXP/tyrosine) => TMP/TPP (M00127)
